Organism: Mus musculus (translated from human by orthology)
Evidence: text mining, prediction, high-throughput screens or automatic expansion of pathway diagrams; not curated as such by hand

Text-mined or predicted regulation:
1. Ar (Androgen receptor) induces transcription of [this gene product] [TFactS, DoRothEA confidence D; PMID 15048993]
2. Ppard (Peroxisome proliferator-activated receptor delta) represses transcription of [this gene product] [GEREDB; PMID 18627005]
3. Wt1 represses transcription of [this gene product] [GEREDB; PMID 17599043]
4. Transcription factors without a cited paper, each regulates transcription of [this gene product]: Cebpd, Etv1, Foxp2, Hmgn3, Irf2, Kdm5b, Maf, Mbd2, Mynn, Neurod1, Prdm14, Rara, Rela, Rfx5, Six5, Smad1, Smad5, Sp4, Tgif2, Thap1, Zbtb33, Zfp110, Zfp369, Zfx, Zhx1, Zkscan1, Znf263 [ReMap, DoRothEA confidence D]; Ctcf, Mitf, Stat1, Tfap2c [PAZAR, DoRothEA confidence D]; E2f4 [ARACNe-GTEx, PAZAR, ReMap, DoRothEA confidence B]; Egr2, Nfkb1 [RegNetwork, TRED, DoRothEA confidence D]; Ets1 [PAZAR, ReMap, DoRothEA confidence B]; Klf13 [ARACNe-GTEx, ReMap, DoRothEA confidence C]; Nr3c1, Rxra [ENCODE-proximal]

Target: Fasn
Identifier: P19096
Protein name: Fatty acid synthase